One subsystem of EMBL GEMs Microlunatus soli DSM 21800, a genome-scale metabolic model of Microlunatus soli DSM 21800: 3 reactions and 3 genes.
The model file names no subsystems; reactions are grouped by the subsystem or pathway that their identifiers have in BiGG, VMH, KEGG or MetaCyc, so a group may be only a fragment of its pathway.

1. ACP1 FMN, EC 3.1.3.2
   FMN + H2O => Phosphate + Riboflavin  (cytosol)
   Genes: WP_091527193.1

2. GTP cyclohydrolase II
   GTP + 3 H2O => Formate + 2 H+ + Diphosphate + 2 5 Diamino 6 hydroxy 4 5 phosphoribosylamino pyrimidine  (cytosol)
   Genes: WP_091526402.1

3. Diaminohydroxyphosphoribosylaminopyrimidine deaminase
   H+ + H2O + 2 5 Diamino 6 hydroxy 4 5 phosphoribosylamino pyrimidine => 5-Amino-6-(5'-phosphoribosylamino)uracil + Ammonium  (cytosol)
   Genes: WP_091532567.1

Subsystem: Riboflavin metabolism